Organism: Yersinia thracica. Proteins placed by automatic annotation (unreviewed entries).

Member: N-acetylglucosamine kinase (EC 2.7.1.59). Genes: nagK (ERS008472_03847, A0A0T9QYB2)
  N-acetyl-D-glucosamine + ATP = N-acetyl-D-glucosamine 6-phosphate + ADP + H(+) [RHEA:17417]
Member: anhydro-N-acetylmuramic acid kinase (EC 2.7.1.170). Genes: anmK (ERS008472_02980, A0A0T9Q9M0)
  1,6-anhydro-N-acetyl-beta-muramate + ATP + H2O = N-acetyl-D-muramate 6-phosphate + ADP + H(+) [RHEA:24952]
Member: N-acetylmuramic acid 6-phosphate etherase (EC 4.2.1.126). Genes: murQ_1 (ERS008472_00262, A0A0T9NDN3), murQ_2 (ERS008472_03309, A0A0T9QI86)
  N-acetyl-D-muramate 6-phosphate + H2O = N-acetyl-D-glucosamine 6-phosphate + (R)-lactate [RHEA:26410]
Member: UDP-N-acetylmuramate L-alanyl-gamma-D-glutamyl-meso-2,6-diaminoheptanedioate ligase (EC 6.3.2.45). Genes: mpl (ERS008472_02795, A0A0T9Q4H2)
  UDP-N-acetyl-alpha-D-muramate + L-alanyl-gamma-D-glutamyl-meso-2,6-diaminopimelate + ATP = UDP-N-acetyl-alpha-D-muramoyl-L-alanyl-gamma-D-glutamyl-meso-2,6-diaminopimelate + ADP + phosphate + H(+) [RHEA:29563]
Other members. Genes: bglX1 (ERS008472_03284, A0A0T9QHH9)

Pathway: peptidoglycan recycling (cell wall biogenesis) in Yersinia thracica.
